Pathway: Styrene degradation - Paenimyroides aestuarii
KEGG pathway paae00643
Organism: Paenimyroides aestuarii (Prokaryotes > Bacteria > Bacteroidota > Paenimyroides)
Derived from the reference map by orthology, which does not show that the pathway is active here.
Class: Metabolism > Xenobiotics biodegradation and metabolism

[Reactions]
* Homogentisate => 4-Maleylacetoacetate. Homogentisate + Oxygen <=> 4-Maleylacetoacetate (R02519, EC 1.13.11.5). Catalysed by homogentisate 1,2-dioxygenase: NPX36_03995.
* 4-Fumarylacetoacetate => Fumarate + Acetoacetate. Acetoacetate + Fumarate <=> 4-Fumarylacetoacetate + H2O (R01364, EC 3.7.1.2). Catalysed by fumarylacetoacetase: fahA (NPX36_13700).
* Phenylacetonitrile => Phenylacetic acid. Phenylacetonitrile + 2 H2O <=> Phenylacetic acid + Ammonia (R07855, EC 3.5.5.1). Catalysed by nitrilase: NPX36_13780.
